Organism: Equus caballus

Receptors in cell-cell communication lists:
NRXN1: listed by ConnectomeDB2025; inferred from the human pair; PMID 20543817

Ligand: NLGN4X